Organism: Fusarium euwallaceae. Proteins placed by automatic annotation (unreviewed entries).

Member: ribonucleoside-diphosphate reductase (EC 1.17.4.1). Genes: BHE90_014727 (A0A430L591)
  a 2'-deoxyribonucleoside 5'-diphosphate + [thioredoxin]-disulfide + H2O = a ribonucleoside 5'-diphosphate + [thioredoxin]-dithiol [RHEA:23252]

Pathway: DNA replication (genetic information processing) in Fusarium euwallaceae.
